One subsystem of EMBL GEMs Paenibacillus swuensis DY6, a genome-scale metabolic model of Paenibacillus swuensis DY6: 3 reactions and 3 genes.
The model file names no subsystems; reactions are grouped by the subsystem or pathway that their identifiers have in BiGG, VMH, KEGG or MetaCyc, so a group may be only a fragment of its pathway.

1. Beta-glucosidase, EC 3.2.1.74
   H2O + Cellobiose => 2 D-Glucose  (cytosol)
   Genes: WP_068610487.1

2. Beta-glucoside kinase
   ATP + H2O + Cellobiose => ADP + D-Glucose 6-phosphate + D-Glucose + H+  (cytosol)
   Genes: WP_082882542.1

3. Maltose phosphorylase, EC 2.4.1.8
   Maltose + Phosphate => D-Glucose + Beta D Glucose 1 phosphate  (cytosol)
   Genes: WP_068605999.1

Genes: WP_068610487.1, WP_082882542.1, WP_068605999.1

Subsystem: Starch and sucrose metabolism